L-serine biosynthesis in Himantopus himantopus

Class: Amino-acid biosynthesis. Proteins placed by automatic annotation (unreviewed entries).

Sub-pathway: L-serine from 3-phospho-D-glycerate
Step 1 of 3: phosphoglycerate dehydrogenase (EC 1.1.1.95). Genes: Phgdh (HIMHIM_R01628, A0A7L1LHI5)
  (2R)-3-phosphoglycerate + NAD(+) = 3-phosphooxypyruvate + NADH + H(+) [RHEA:12641]
Step 2 of 3: phosphoserine transaminase (EC 2.6.1.52). Genes: Psat1 (HIMHIM_R08791, A0A7L1LCN7)
  O-phospho-L-serine + 2-oxoglutarate = 3-phosphooxypyruvate + L-glutamate [RHEA:14329]
Step 3 of 3: phosphoserine phosphatase (EC 3.1.3.3). Genes: Psph (HIMHIM_R06043, A0A7L1LK72)
  O-phospho-D-serine + H2O = D-serine + phosphate [RHEA:24873]
  O-phospho-L-serine + H2O = L-serine + phosphate [RHEA:21208]
